Chitobiose Degradation (SMP0471085, PW491523)

Organism: Alistipes putredinis DSM 17216
Category: Metabolite Pathway / Metabolic
Propagated by homology from SMP0002056

Description
Diacetylchitobiose (also known as N,N'-diacetylchitobiose and chitobiose) is a sole source of carbon for E.coli. PTS system mannitol-specific EIICBA component facilitates the imports of diacetylchitobiose as well as the phosphorylation to diacetylchitobiose 6'-phosphate. Later on, diacetylchitobiose 6'-phosphate is hydrolyzed to N-monoacetylchitobiose 6'-phosphate, which also produce acetic acid. N-monoacetylchitobiose 6'-phosphate undergoes further hydrolyzation to form N-Acetyl-D-Glucosamine 6-Phosphate and glucosamine by monoacetylchitobiose-6-phosphate hydrolase.

Proteins
Lipoyl synthase; Glutamate--tRNA ligase

Genes in the diagram
lipA, gltX, ALIPUT_00136, ALIPUT_01370

Compounds and other labels in the diagram
Acetic acid; Diacetylchitobiose; Diacetylchitobiose-6-phosphate; Glucosamine; N'-monoacetylchitobiose-6'-phosphate; N-Acetyl-D-Glucosamine 6-Phosphate; Protein; Water